Pyridoxal 5'-phosphate salvage in Penicillium roqueforti FM164

Class: Cofactor metabolism. Proteins placed by automatic annotation (unreviewed entries).

Other members. Genes: PROQFM164_S01g002857 (W6PZ89)
